Cofactor biosyntheses

Organism: Cannabis sativa subsp. indica
Source: Plant Reactome R-CSK-2867929

Inferred computationally, by protein orthology, from the curated rice pathway; names of forms and residue numbers follow that pathway's proteins.

Part of: Metabolism and regulation
Child pathways:
- Ascorbate biosynthesis
- Biotin biosynthesis II
- Chlorophyll a biosynthesis I
- Chlorophyll a biosynthesis II
- Chlorophyll cycle
- Flavin biosynthesis
- Folate polyglutamylation I
- Folate polyglutamylation II
- Gamma-glutamyl cycle
- Glutathione biosynthesis
- Glutathione redox reactions I
- Glutathione redox reactions II
- Methylerythritol phosphate pathway
- NAD biosynthesis I (from aspartate)
- Pantothenate and coenzyme A biosynthesis III
- Pantothenate biosynthesis I
- Pantothenate biosynthesis II
- Pantothenate biosynthesis III
- Phylloquinone biosynthesis
- Pyridoxal 5'-phosphate biosynthesis
- Pyridoxal 5'-phosphate salvage pathway
- Pyridoxamine anabolism
- Tetrahydrofolate biosynthesis I
- Tetrahydrofolate biosynthesis II
- Tetrapyrrole biosynthesis I
- Thiamine biosynthesis
- Vitamin E biosynthesis

Genes (sub-pathways included) (151): PK00098.1, PK00202.1, PK00338.1, PK00730.1, PK00753.1, PK01019.1, PK01734.1, PK01751.1, PK01796.1, PK01971.1, PK02092.1, PK02272.1, PK03342.1, PK03490.1, PK03554.1, PK03569.1, PK03776.1, PK03778.1, PK03997.1, PK04195.1, PK04218.1, PK04281.1, PK04788.1, PK05109.1, PK05342.1, PK05369.1, PK05397.1, PK05575.1, PK05617.1, PK05673.1, PK05807.1, PK05813.1, PK05847.1, PK05855.1, PK06638.1, PK06703.1, PK06744.1, PK06843.1, PK06868.1, PK07098.1, PK07278.1, PK07473.1, PK07573.1, PK07576.1, PK07608.1, PK07819.1, PK07962.1, PK08244.1, PK08447.1, PK08760.1, PK08761.1, PK08891.1, PK08954.1, PK09290.1, PK09397.1, PK09924.1, PK09925.1, PK09947.1, PK10180.1, PK10678.1, PK10906.1, PK11758.1, PK11899.1, PK12038.1, PK12482.1, PK12515.1, PK12772.1, PK12910.1, PK12913.1, PK12920.1, PK12934.1, PK12988.1, PK12990.1, PK13726.1, PK13794.1, PK13891.1, PK13982.1, PK14177.1, PK14234.1, PK14394.1, PK15546.1, PK15741.1, PK16464.1, PK16737.1, PK16781.1, PK16810.1, PK16878.1, PK16961.1, PK17072.1, PK17313.1, PK17453.1, PK17899.1, PK17908.1, PK17937.1, PK18242.1, PK18406.1, PK18903.1, PK18940.1, PK19074.1, PK19542.1, PK19545.1, PK19548.1, PK19562.1, PK19863.1, PK19876.1, PK19929.1, PK20095.1, PK20295.1, PK20388.1, PK20479.1, PK20547.1, PK20791.1, PK21788.1, PK22272.1, PK22352.1, PK22561.1, PK22627.1, PK22674.1, PK23068.1, PK23224.1, PK23364.1, PK23700.1, PK24017.1, PK24253.1, PK24257.1, PK24308.1, PK24795.1, PK25281.1, PK25433.1, PK26138.1, PK26368.1, PK26378.1, PK26392.1, PK26473.1, PK26739.1, PK26854.1, PK26974.1, PK27254.1, PK27350.1, PK27456.1, PK27521.1, PK27681.1, PK27808.1, PK28395.1, PK28436.1, PK28781.1, PK28943.1, PK29094.1, PK29459.1, PK29793.1, PK29820.1